A KEGG organism pathway
Organism: Sodalis glossinidius (Prokaryotes > Bacteria > Enterobacteria > Sodalis)
Derived from the reference map by orthology, which does not show that the pathway is active here.

Reactions:
  L-Selenocysteine => L-Alanine + Hydrogen selenide. L-Selenocysteine + Reduced acceptor <=> Hydrogen selenide + L-Alanine + Acceptor (R03599, EC 4.4.1.16). Catalysed by cysteine desulfurase / selenocysteine lyase: SG1435.
  Selenate => Adenylyl selenate. ATP + Selenate <=> Diphosphate + Adenylyl selenate (R04929, EC 2.7.7.4). Catalysed by sulfate adenylyltransferase subunit 1: SG0522; sulfate adenylyltransferase subunit 2: SG0521.
  L-Selenocysteine => L-Selenocystathionine. O-Phosphorylhomoserine + L-Selenocysteine <=> L-Selenocystathionine + Orthophosphate (R04944, EC 2.5.1.48). Catalysed by cystathionine gamma-synthase: SG2163.
  L-Selenocystathionine => Selenohomocysteine. L-Selenocystathionine + H2O <=> Selenohomocysteine + Ammonia + Pyruvate (R04941, EC 4.4.1.13). Catalysed by cysteine-S-conjugate beta-lyase: SG0280; cysteine-S-conjugate beta-lyase: SG1250.
  Selenohomocysteine => L-Selenomethionine. Selenohomocysteine + 5-Methyltetrahydropteroyltri-L-glutamate <=> L-Selenomethionine + Tetrahydropteroyltri-L-glutamate (R09365, EC 2.1.1.14). Catalysed by 5-methyltetrahydropteroyltriglutamate--homocysteine methyltransferase: SG0092.
  L-Selenomethionine => Selenomethionyl-tRNA(Met). ATP + L-Selenomethionine + tRNA(Met) <=> AMP + Diphosphate + Selenomethionyl-tRNA(Met) (R04773, EC 6.1.1.10). Catalysed by methionyl-tRNA synthetase: SG0970.
  L-Selenocysteine => L-Selenocystathionine. O-Succinyl-L-homoserine + L-Selenocysteine <=> L-Selenocystathionine + Succinate (R04946, EC 2.5.1.48). Catalysed by cystathionine gamma-synthase: SG2163.
  Selenite => Hydrogen selenide. Hydrogen selenide + 3 NADP+ + 3 H2O <=> Selenite + 3 NADPH + 5 H+ (R03596, EC 1.8.1.9). Catalysed by thioredoxin reductase (NADPH): SG1106.
  Methylselenic acid => Methaneselenol. 2 NADPH + 2 H+ + Methylselenic acid <=> 2 NADP+ + 2 H2O + Methaneselenol (R09372, EC 1.8.1.9). Catalysed by thioredoxin reductase (NADPH): SG1106.

This pathway is Selenocompound metabolism - Sodalis glossinidius.
KEGG pathway sgl00450
Class: Metabolism > Metabolism of other amino acids
